Pathway: Biotin metabolism - Helicobacter cinaedi PAGU611
KEGG pathway hcp00780
Organism: Helicobacter cinaedi PAGU611 (Prokaryotes > Bacteria > Campylobacterota > Helicobacter)
Projected from a reference pathway through KEGG orthologs, so not all of it need apply to this organism.
Class: Metabolism > Metabolism of cofactors and vitamins

[Pimeloyl-ACP biosynthesis, BioC-BioH pathway, malonyl-ACP => pimeloyl-ACP (module M00572, partly present)]
Step 1: Malonyl-[acyl-carrier protein] => Malonyl-[acp] methyl ester. Reaction R09543. No gene is listed for this step.
Step 2: Malonyl-[acp] methyl ester => 3-Ketoglutaryl-[acp] methyl ester. Malonyl-[acp] methyl ester + Malonyl-[acyl-carrier protein] <=> 3-Ketoglutaryl-[acp] methyl ester + CO2 + Acyl-carrier protein (R10115, EC 2.3.1.179). Catalysed by 3-oxoacyl-[acyl-carrier-protein] synthase II: fabF (HCN_0433).
Step 3: 3-Ketoglutaryl-[acp] methyl ester => 3-Hydroxyglutaryl-[acp] methyl ester. 3-Ketoglutaryl-[acp] methyl ester + NADPH + H+ <=> 3-Hydroxyglutaryl-[acp] methyl ester + NADP+ (R10116, EC 1.1.1.100). Catalysed by 3-oxoacyl-[acyl-carrier protein] reductase: fabG (HCN_0435), HCN_0758, HCN_0959, HCN_0016, HCN_1136, HCN_1153, HCN_0768.
Step 4: 3-Hydroxyglutaryl-[acp] methyl ester => Enoylglutaryl-[acp] methyl ester. 3-Hydroxyglutaryl-[acp] methyl ester <=> Enoylglutaryl-[acp] methyl ester + H2O (R10117, EC 4.2.1.59). Catalysed by 3-hydroxyacyl-[acyl-carrier-protein] dehydratase: HCN_0012, HCN_0013, fabZ (HCN_2059).
Step 5: Enoylglutaryl-[acp] methyl ester => Glutaryl-[acp] methyl ester. Enoylglutaryl-[acp] methyl ester + NADPH + H+ <=> Glutaryl-[acp] methyl ester + NADP+ (R10118, EC 1.3.1.10). Catalysed by enoyl-[acyl-carrier protein] reductase I: HCN_1899.
Step 6: Glutaryl-[acp] methyl ester => 3-Ketopimeloyl-[acp] methyl ester. Glutaryl-[acp] methyl ester + Malonyl-[acyl-carrier protein] <=> 3-Ketopimeloyl-[acp] methyl ester + CO2 + Acyl-carrier protein (R10119, EC 2.3.1.179). Catalysed by 3-oxoacyl-[acyl-carrier-protein] synthase II: fabF.
Step 7: 3-Ketopimeloyl-[acp] methyl ester => 3-Hydroxypimeloyl-[acp] methyl ester. 3-Ketopimeloyl-[acp] methyl ester + NADPH + H+ <=> 3-Hydroxypimeloyl-[acp] methyl ester + NADP+ (R10120, EC 1.1.1.100). Catalysed by 3-oxoacyl-[acyl-carrier protein] reductase: fabG, HCN_0758, HCN_0959, HCN_0016, HCN_1136, HCN_1153, HCN_0768.
Step 8: 3-Hydroxypimeloyl-[acp] methyl ester => Enoylpimeloyl-[acp] methyl ester. 3-Hydroxypimeloyl-[acp] methyl ester <=> Enoylpimeloyl-[acp] methyl ester + H2O (R10121, EC 4.2.1.59). Catalysed by 3-hydroxyacyl-[acyl-carrier-protein] dehydratase: HCN_0012, HCN_0013, fabZ.
Step 9: Enoylpimeloyl-[acp] methyl ester => Pimeloyl-[acyl-carrier protein] methyl ester. Enoylpimeloyl-[acp] methyl ester + NADPH + H+ <=> Pimeloyl-[acyl-carrier protein] methyl ester + NADP+ (R10122, EC 1.3.1.10). Catalysed by enoyl-[acyl-carrier protein] reductase I: HCN_1899.
Step 10: Pimeloyl-[acyl-carrier protein] methyl ester => Pimeloyl-[acyl-carrier protein]. Reaction R09725. No gene is listed for this step.

[Further reactions]
  Dethiobiotin => Biotin. Dethiobiotin + Sulfur donor + 2 S-Adenosyl-L-methionine + 2 e- + 2 H+ <=> Biotin + 2 L-Methionine + 2 5'-Deoxyadenosine (R01078, EC 2.8.1.6). Catalysed by biotin synthase: bioB (HCN_0887).
  Biotin => Biotinyl-5'-AMP. ATP + Biotin <=> Diphosphate + Biotinyl-5'-AMP (R01074, EC 6.3.4.15). Catalysed by BirA family transcriptional regulator, biotin operon repressor / biotin---[acetyl-CoA-carboxylase] ligase: birA (HCN_0683).
  Biotinyl-5'-AMP => Holo-[carboxylase]. Biotinyl-5'-AMP + Apo-[carboxylase] <=> AMP + Holo-[carboxylase] (R05145, EC 6.3.4.15). Catalysed by BirA family transcriptional regulator, biotin operon repressor / biotin---[acetyl-CoA-carboxylase] ligase: birA.
